Glycosylphosphatidylinositol-anchor biosynthesis in Bicyclus anynana

Class: Glycolipid biosynthesis. Proteins placed by automatic annotation (unreviewed entries).

Other members. Genes: LOC112042922 (A0A6J1MHR9), LOC112045903 (A0A6J1MQY4), LOC112045161 (A0A6J1MRA8), LOC112048429 (A0A6J1N1K1), LOC112047198 (A0A6J1N4H1), LOC112050015 (A0A6J1N850), LOC112047698 (A0A6J1NCA1), LOC112051864 (A0A6J1NHL4), LOC112051331 (A0A6J1NL40), LOC112051197 (A0A6J1NQK6), LOC112053479 (A0A6J1NU31), LOC112057569 (A0A6J1P7U9), LOC112057659 (A0A6J1P7V6), LOC112057978 (A0A6J1P962)
